# Apoptosis - multiple species - Bemisia tabaci (sweet potato whitefly)
KEGG pathway btab04215
Organism: Bemisia tabaci (sweet potato whitefly) (Eukaryotes > Animals > Insects > other Insecta)
Genes are placed on KEGG's reference pathway by orthology. The organism may not use every step.
Class: Cellular Processes > Cell growth and death

## Interactions and regulation (reference wiring, genes placed by orthology)
Key: -> activation, -| inhibition, => induced expression, =| repressed expression, --- binding, -+- dissociation, ..> indirect effect, -/- lost interaction, ... state change.
HtrA2 -| Det
Det -| 109039243 [CASP7]
Septin4 -| Det

## Genes
109039243: caspase-1-like isoform X1 [K04397; EC 3.4.22.60]
bsk (109038553): stress-activated protein kinase JNK isoform X1 [K04440; EC 2.7.11.24]
109036018: beclin-1-like protein [K08334]
HtrA2 (109042751): serine protease HTRA2, mitochondrial [K08669; EC 3.4.21.108]
Det (109040487): baculoviral IAP repeat-containing protein 5 [K08731]
109040335: cytochrome c [K08738]
Bruce (109034999): baculoviral IAP repeat-containing protein 6-like [K10586; EC 2.3.2.23]
Septin4 (109032780): septin-2 isoform X1 [K16943]
